One subsystem of EMBL GEMs Paenalcaligenes hominis 15S00501, a genome-scale metabolic model of Paenalcaligenes hominis 15S00501: 4 reactions and 2 genes.
The model file names no subsystems; reactions are grouped by the subsystem or pathway that their identifiers have in BiGG, VMH, KEGG or MetaCyc, so a group may be only a fragment of its pathway.

1. Adenosine 5'-phosphosulfate reductase;, EC 1.8.4.10
   Adenosine 5'-phosphosulfate + Reduced thioredoxin -> AMP + 2 H+ + Sulfite + Oxidized thioredoxin  (cytosol)
   Genes: WP_077734257.1

2. FMNH2 dependent monooxygenase
   Reduced FMN + O2 + Taurine -> Aminoacetaldehyde + FMN + H+ + H2O + Sulfite  (cytosol)

3. Aminoacetaldehyde oxidation
   Aminoacetaldehyde + H2O + NAD+ -> Glycine + 2 H+ + NADH  (cytosol)
   Genes: WP_077734879.1

4. Metanesulfonate reductase  NADPH2, EC 1.8.2.2
   3 H2O + 3 NADP+ + Methanethiol <-> 4 H+ + Methanesulfonate + 3 NADPH  (cytosol)

Subsystem: Sulfur metabolism